folate polyglutamylation II

Organism: Oryza punctata
Source: OpunctataCyc enzyme list, placed on PMN pathways by enzyme name (computationally predicted pathway/genome database)

Reactions in order:
1. a tetrahydrofolate + n-1 H2O => 5,6,7,8-tetrahydrofolate + n-1 L-glutamate (EC 3.4.19.9; RXN-3741)
   enzyme: Folatepolyglutamate(n), encoded by OPUNC05G20410
   follows step 2
2. a folylpolyglutamate(n) + L-glutamate + ATP => a folylpolyglutamate(n) + phosphate + ADP (EC 6.3.2.17; RXN-3742)
   enzyme: Tetrahydrofolate synthase, encoded by OPUNC10G13430, OPUNC03G00790, OPUNC07G09400

Genes (4): OPUNC05G20410, OPUNC10G13430, OPUNC03G00790, OPUNC07G09400

Identifier: PWY-2161B-PMN
Pathway class: Folate Biosynthesis
Linked pathways: tetrahydrofolate biosynthesis II

Summary (from the reference record of this pathway):
General background: Folates represent key compounds involved in one-carbon metabolism including the biosynthesis of methionine, purines, thymidylate and panthotenate [PMID 11337394]. In general, tetrahydrofolates have a γ-linked polyglutamyl tail with up to seven residues linked to the first glutamate which are subject to ongoing synthesis and turnover [PMID 11960743]. The polyglutamyl tail has been discussed as critical pre-condition for enzyme activity; whereas in contrast to that most carriers prefer monoglutamates [PMID 11310973] About the pathway: There are two enzymes involved in this pathway, the folylpolyglutamate synthase that catalyzes the conversion of folates to polyglutamates and the γ-glutamyl hydrolase (also referred to as pteroyl-γ-glutamyl hydrolase that catalyzes the opposite reaction. Both folypolylglutamate synthase and γ-glutamyl hydrolase exist in Arabidopsis as small gene families. Three cDNA's encoded for folylpolyglutamate synthetase activity (FPGS) but did not exhibit any dihydrofolate synthetase activity (DHFS). The FPGS in generating the polyglutamylated isoforms prevent the transport of unconjugated tetrahydrofolates and process their cell-compartment-dependent biosynthesis [PMID 11752472]. The γ-glutamyl hydrolase has been shown to exist in Arabidopsis in a small family of genes that are tandemly arranged on chromosome 1. Two out of those three genes encoding for the hydrolase have been recombinant expressed and partially characterized in E. coli. They differ in terms of their cleavage pattern indicating that they may complement each other in hydrolyzing the polyglutamyl tail in vivo [PMID 15961386]. It is also interesting to notice the finding that folate deglutamylation may occur extracellularly in plants although the physiological meaning remains to be determined [PMID 8912628].
